Organism: Haloterrigena turkmenica DSM 5511. Proteins placed by automatic annotation (unreviewed entries).

Other members. Genes: Htur_0774 (D2RX58)

Pathway: dimethylallyl diphosphate biosynthesis (isoprenoid biosynthesis) in Haloterrigena turkmenica DSM 5511.
